Glycosphingolipid biosynthesis - ganglio series in Burkholderia sp. (strain 383)
Subsystem of Path2Models BMID000000141402, a genome-scale metabolic model of Burkholderia sp. (strain 383). It holds 2 reactions and 1 gene.
The model assigns no subsystems; reactions are grouped by the KEGG pathway of their KEGG reaction, so a group may be only a fragment of its pathway. Arrows are two-way because the pipeline did not curate directions.

1. (N-Acetylneuraminyl)-galactosylglucosylceramide N-acetylgalactosaminyltransferase, EC 2.4.1.165, 2.4.1.92
   H(+) + UDP + beta-D-GalNAc-(1->4)-[alpha-Neu5Ac-(2->3)]-beta-D-Gal-(1->4)-beta-D-Glc-(1<->1')-Cer <=> UDP-N-acetyl-alpha-D-galactosamine + alpha-N-acetylneuraminyl-(2->3)-alpha-D-galactosyl-(1->4)-beta-D-glucosyl-(1<->1)-ceramide  (intracellular)
   Genes: Bcep18194_A6150

2. N-Acetyl-D-galactosaminyl-(N-acetylneuraminyl)-D-galactosyl-D- glucosylceramide N-acetylhexosaminohydrolase, EC 3.2.1.52
   H2O + beta-D-GalNAc-(1->4)-[alpha-Neu5Ac-(2->3)]-beta-D-Gal-(1->4)-beta-D-Glc-(1<->1')-Cer <=> N-acetyl-D-galactosamine + alpha-N-acetylneuraminyl-(2->3)-alpha-D-galactosyl-(1->4)-beta-D-glucosyl-(1<->1)-ceramide  (intracellular)
   Genes: Bcep18194_A6150